A KEGG organism pathway
Organism: Dyadobacter fermentans (Prokaryotes > Bacteria > Bacteroidota > Dyadobacter)
The steps and any description are KEGG's general ones. This genome's genes are matched to them by orthology.

## Reaction sequence 1
Step 1: Propanoyl-CoA => (S)-Methylmalonyl-CoA. ATP + Propanoyl-CoA + HCO3- <=> ADP + Orthophosphate + (S)-Methylmalonyl-CoA (R01859, EC 6.4.1.3). Catalysed by propionyl-CoA carboxylase beta subunit: Dfer_2974.
Step 2: (S)-Methylmalonyl-CoA <=> (R)-Methylmalonyl-CoA. (R)-Methylmalonyl-CoA <=> (S)-Methylmalonyl-CoA (R02765, EC 5.1.99.1). Catalysed by methylmalonyl-CoA/ethylmalonyl-CoA epimerase: Dfer_3197.
Step 3: (R)-Methylmalonyl-CoA <=> Succinyl-CoA (R00833, EC 5.4.99.2). Catalysed by methylmalonyl-CoA mutase: Dfer_5804.

## Further reactions
- L-Leucine <=> 4-Methyl-2-oxopentanoate. L-Leucine + 2-Oxoglutarate <=> 4-Methyl-2-oxopentanoate + L-Glutamate (R01090, EC 2.6.1.42). Catalysed by branched-chain amino acid aminotransferase: Dfer_3303.
- Enzyme N6-(dihydrolipoyl)lysine => Enzyme N6-(lipoyl)lysine. Enzyme N6-(dihydrolipoyl)lysine + NAD+ <=> Enzyme N6-(lipoyl)lysine + NADH + H+ (R07618, EC 1.8.1.4). Catalysed by dihydrolipoyl dehydrogenase: Dfer_3995.
- (S)-3-Hydroxy-3-methylglutaryl-CoA => Acetoacetate. (S)-3-Hydroxy-3-methylglutaryl-CoA <=> Acetyl-CoA + Acetoacetate (R01360, EC 4.1.3.4). Catalysed by hydroxymethylglutaryl-CoA lyase: Dfer_4398.
- 2-Methylacetoacetyl-CoA => Propanoyl-CoA + Acetyl-CoA. Propanoyl-CoA + Acetyl-CoA <=> CoA + 2-Methylacetoacetyl-CoA (R00927, EC 2.3.1.16). Catalysed by acetyl-CoA acyltransferase: Dfer_3553.
- Acetyl-CoA <=> Acetoacetyl-CoA. 2 Acetyl-CoA <=> CoA + Acetoacetyl-CoA (R00238, EC 2.3.1.16, 2.3.1.9). Catalysed by acetyl-CoA C-acetyltransferase: Dfer_2430; acetyl-CoA acyltransferase: Dfer_3553.
- Acetoacetate => Acetoacetyl-CoA. ATP + Acetoacetate + CoA <=> AMP + Diphosphate + Acetoacetyl-CoA (R01357, EC 6.2.1.16). Catalysed by acetoacetyl-CoA synthetase: Dfer_3920.
- L-Valine <=> 3-Methyl-2-oxobutanoic acid. L-Valine + 2-Oxoglutarate <=> 3-Methyl-2-oxobutanoic acid + L-Glutamate (R01214, EC 2.6.1.42). Catalysed by branched-chain amino acid aminotransferase: Dfer_3303.
- 2-Methyl-3-oxopropanoate => Propanoyl-CoA. 2-Methyl-3-oxopropanoate + CoA + NAD+ <=> Propanoyl-CoA + CO2 + NADH + H+ (R00922, EC 1.2.1.27). Catalysed by malonate-semialdehyde dehydrogenase (acetylating) / methylmalonate-semialdehyde dehydrogenase: Dfer_5699.
- L-Isoleucine <=> (S)-3-Methyl-2-oxopentanoic acid. L-Isoleucine + 2-Oxoglutarate <=> (S)-3-Methyl-2-oxopentanoic acid + L-Glutamate (R02199, EC 2.6.1.42). Catalysed by branched-chain amino acid aminotransferase: Dfer_3303.

This pathway is Valine, leucine and isoleucine degradation - Dyadobacter fermentans.
KEGG pathway dfe00280
Class: Metabolism > Amino acid metabolism
